Organism: Companilactobacillus tucceti DSM 20183. Proteins placed by automatic annotation (unreviewed entries).

Sub-pathway: 1,4-dihydroxy-2-naphthoate from chorismate
Step 5 of 7: o-succinylbenzoate--CoA ligase (EC 6.2.1.26). Genes: menE (FC72_GL001923, A0A0R1J9J1)
  2-succinylbenzoate + ATP + CoA = 2-succinylbenzoyl-CoA + AMP + diphosphate [RHEA:17009]
Step 6 of 7: 1,4-dihydroxy-2-naphthoyl-CoA synthase (EC 4.1.3.36). Genes: menB (FC72_GL001924, A0A0R1J0E7)
  2-succinylbenzoyl-CoA + H(+) = 1,4-dihydroxy-2-naphthoyl-CoA + H2O [RHEA:26562]

Pathway: 1,4-dihydroxy-2-naphthoate biosynthesis (quinol/quinone metabolism) in Companilactobacillus tucceti DSM 20183.
